Glycerol degradation via glycerol kinase pathway in Dicrurus megarhynchus

Class: Polyol metabolism. Proteins placed by automatic annotation (unreviewed entries).

Other members. Genes: Gk_0 (DICMEG_R14900, A0A7K9Z893), Gk_1 (DICMEG_R00066, A0A7K9ZXY9)
